Base excision repair - Paraburkholderia fungorum
KEGG pathway bfn03410
Organism: Paraburkholderia fungorum (Prokaryotes > Bacteria > Betaproteobacteria > Paraburkholderia)
Derived from the reference map by orthology, which does not show that the pathway is active here.
Class: Genetic Information Processing > Replication and repair

Base excision repair (BER) is the predominant DNA damage repair pathway for the processing of small base lesions, derived from oxidation and alkylation damages. BER is normally defined as DNA repair initiated by lesion-specific DNA glycosylases and completed by either of the two sub-pathways: short-patch BER where only one nucleotide is replaced and long-patch BER where 2-13 nucleotides are replaced. Each sub-pathway of BER relies on the formation of protein complexes that assemble at the site of the DNA lesion and facilitate repair in a coordinated fashion. This process of complex formation appears to provide an increase in specificity and efficiency to the BER pathway, thereby facilitating the maintenance of genome integrity by preventing the accumulation of highly toxic repair intermediates.

Genes:
nth (OI25_526): endonuclease III [K10773; EC 3.2.2.-, 4.2.99.18]
ung (OI25_1910): uracil-DNA glycosylase [K03648; EC 3.2.2.27]
mutY (OI25_1114): A/G-specific adenine glycosylase [K03575; EC 3.2.2.31]
OI25_4113: DNA-3-methyladenine glycosylase family protein [K03652; EC 3.2.2.21]
mutM (OI25_1115): DNA-formamidopyrimidine glycosylase [K10563; EC 3.2.2.23, 4.2.99.18]
OI25_1487: hhH-GPD superbase excision DNA repair family protein [K01247; EC 3.2.2.21]
OI25_2974: hhH-GPD superbase excision DNA repair family protein [K01247; EC 3.2.2.21]
OI25_1596: methyladenine glycosylase family protein [K01246; EC 3.2.2.20]
OI25_4835: uracil DNA glycosylase superfamily protein [K03649; EC 3.2.2.28]
OI25_3118: uracil-DNA glycosylase, 4 family protein [K21929; EC 3.2.2.27]
OI25_4532: uracil DNA glycosylase superfamily protein [K21929; EC 3.2.2.27]
xth (OI25_1364): exodeoxyribonuclease III [K01142; EC 3.1.11.2]
xth (OI25_2826): exodeoxyribonuclease III [K01142; EC 3.1.11.2]
polA (OI25_5245): DNA polymerase I [K02335; EC 2.7.7.7]
recJ (OI25_2862): single-stranded-DNA-specific exonuclease RecJ [K07462; EC 3.1.-.-]
ligA (OI25_3138): DNA ligase, NAD-dependent [K01972; EC 6.5.1.2]
